A KEGG organism pathway
Organism: Ornithinimicrobium sp. INDO-MA30-4 (Prokaryotes > Bacteria > Actinomycetota > Ornithinimicrobium)
Derived from the reference map by orthology, which does not show that the pathway is active here.
Only part of this genome's gene assignments is listed here.

[Reactions]
* L-Methionine => S-Adenosyl-L-methionine. Orthophosphate + Diphosphate + S-Adenosyl-L-methionine <=> ATP + L-Methionine + H2O (R00177, EC 2.5.1.6). Catalysed by S-adenosylmethionine synthetase: metK (L0A91_03445).
* 10-Formyltetrahydrofolate => Tetrahydrofolate. 10-Formyltetrahydrofolate + H2O <=> Formate + Tetrahydrofolate (R00944, EC 3.5.1.10). Catalysed by formyltetrahydrofolate deformylase: purU (L0A91_10865).
* 10-Formyltetrahydrofolate <=> Tetrahydrofolate. 10-Formyltetrahydrofolate + 1-(5'-Phosphoribosyl)-5-amino-4-imidazolecarboxamide <=> Tetrahydrofolate + 1-(5'-Phosphoribosyl)-5-formamido-4-imidazolecarboxamide (R04560, EC 2.1.2.3). Catalysed by phosphoribosylaminoimidazolecarboxamide formyltransferase / IMP cyclohydrolase: purH (L0A91_07290).

[Other genes on the map]
* lpdA (L0A91_06055): dihydrolipoyl dehydrogenase [K00382; EC 1.8.1.4]
* gcvH (L0A91_04440): glycine cleavage system H protein [K02437]

This pathway is One carbon pool by folate - Ornithinimicrobium sp. INDO-MA30-4.
KEGG pathway ord00670
Class: Metabolism > Metabolism of cofactors and vitamins
